Sucrose metabolism in Psittacicella melopsittaci

Class: Glycan biosynthesis. Proteins placed by automatic annotation (unreviewed entries).

Other members. Genes: CJP74_04075 (A0A3A1Y5W7)
